Calvin cycle in Thalassospira alkalitolerans

Class: Carbohydrate biosynthesis. Proteins placed by automatic annotation (unreviewed entries).

Member: fructose-bisphosphate aldolase (EC 4.1.2.13). Genes: TALK_20300 (A0A1Y2L908)
  beta-D-fructose 1,6-bisphosphate = D-glyceraldehyde 3-phosphate + dihydroxyacetone phosphate [RHEA:14729]
